Organism: Desulfonema limicola 5ac10, genome GCF_017377355.1 (Thermodesulfobacteriota); 19 of 23 orthologous groups of one pathway present.

- AroGA, 3-deoxy-D-arabino-heptulosonate 7-phosphate (DAHP) synthase (COG2876; EC 2.5.1.54): dnl_RS01710 (WP_207690053.1, 341 aa)
  D-erythrose 4-phosphate + phosphoenolpyruvate + H2O = 7-phospho-2-dehydro-3-deoxy-D-arabino-heptonate + phosphate
- AroG1, 3-deoxy-D-arabino-heptulosonate 7-phosphate (DAHP) synthase (COG0722; EC 2.5.1.54): dnl_RS17440 (WP_246514733.1, 398 aa), dnl_RS17450 (WP_207687514.1, 361 aa)
  D-erythrose 4-phosphate + phosphoenolpyruvate + H2O = 7-phospho-2-dehydro-3-deoxy-D-arabino-heptonate + phosphate
- AroB, 3-dehydroquinate synthetase (COG0337; EC 4.2.3.4): dnl_RS05705 (WP_207690793.1, 395 aa), dnl_RS17445 (WP_207687513.1, 341 aa)
  7-phospho-2-dehydro-3-deoxy-D-arabino-heptonate = 3-dehydroquinate + phosphate
- AroQ, 3-dehydroquinate dehydratase (COG0757; EC 4.2.1.10): dnl_RS08930 (WP_207691384.1, 150 aa)
  3-dehydroquinate = 3-dehydroshikimate + H2O
- AroE, Shikimate 5-dehydrogenase (COG0169; EC 1.1.1.25): dnl_RS09425 (WP_207691478.1, 285 aa), dnl_RS17430 (WP_207687511.1, 273 aa)
  shikimate + NADP(+) = 3-dehydroshikimate + NADPH + H(+)
- AroK, Shikimate kinase (COG0703; EC 2.7.1.71): dnl_RS17420 (WP_207687509.1, 169 aa)
  shikimate + ATP = 3-phosphoshikimate + ADP + H(+)
- AroA, 5-enolpyruvylshikimate-3-phosphate synthase (COG0128; EC 2.5.1.19): dnl_RS17425 (WP_207687510.1, 419 aa)
  3-phosphoshikimate + phosphoenolpyruvate = 5-O-(1-carboxyvinyl)-3-phosphoshikimate + phosphate
- AroC, Chorismate synthase (COG0082; EC 4.2.3.5): dnl_RS17415 (WP_207687508.1, 359 aa)
  5-O-(1-carboxyvinyl)-3-phosphoshikimate = chorismate + phosphate
- PheA, Chorismate mutase (COG1605; EC 5.4.99.5): dnl_RS17435 (WP_207687512.1, 372 aa)
  chorismate = prephenate
- PheA2, Prephenate dehydratase (COG0077; EC 4.2.1.51): dnl_RS17435 (WP_207687512.1, 372 aa)
  prephenate + H(+) = 3-phenylpyruvate + CO2 + H2O
- TyrA, Prephenate dehydrogenase (COG0287; EC 1.3.1.12): dnl_RS17310 (WP_207687488.1, 241 aa)
  prephenate + NAD(+) = 3-(4-hydroxyphenyl)pyruvate + CO2 + NADH
- TrpE, Anthranilate/para-aminobenzoate synthases component I (COG0147): dnl_RS01545 (WP_207690023.1, 764 aa), dnl_RS10115 (WP_207691610.1, 496 aa)
- PabA, Anthranilate/para-aminobenzoate synthase component II (glutamine amidotransferase) (COG0512): dnl_RS01540 (WP_246514847.1, 195 aa), dnl_RS10120 (WP_207691611.1, 196 aa)
- TrpD, Anthranilate phosphoribosyltransferase glycosyltransferase domain (COG0547; EC 2.4.2.18): dnl_RS08920 (WP_207691382.1, 356 aa), dnl_RS10125 (WP_207691612.1, 338 aa)
  N-(5-phospho-beta-D-ribosyl)anthranilate + diphosphate = 5-phospho-alpha-D-ribose 1-diphosphate + anthranilate
- TrpF, Phosphoribosylanthranilate isomerase (COG0135; EC 5.3.1.24): dnl_RS10135 (WP_207691614.1, 221 aa), dnl_RS20775 (WP_207688142.1, 257 aa)
  N-(5-phospho-beta-D-ribosyl)anthranilate = 1-(2-carboxyphenylamino)-1-deoxy-D-ribulose 5-phosphate
- TrpC, Indole-3-glycerol phosphate synthase (COG0134; EC 4.1.1.48): dnl_RS10130 (WP_207691613.1, 266 aa)
  1-(2-carboxyphenylamino)-1-deoxy-D-ribulose 5-phosphate + H(+) = (1S,2R)-1-C-(indol-3-yl)glycerol 3-phosphate + CO2 + H2O
- TrpA, Tryptophan synthase alpha chain (COG0159; EC 4.2.1.20): dnl_RS17560 (WP_207687536.1, 254 aa)
  (1S,2R)-1-C-(indol-3-yl)glycerol 3-phosphate + L-serine = D-glyceraldehyde 3-phosphate + L-tryptophan + H2O
- TrpB, Tryptophan synthase beta chain (COG0133; EC 4.2.1.20): dnl_RS17555 (WP_207687535.1, 408 aa)
  (1S,2R)-1-C-(indol-3-yl)glycerol 3-phosphate + L-serine = D-glyceraldehyde 3-phosphate + L-tryptophan + H2O
- TrpB2, Predicted alternative tryptophan synthase beta-subunit (paralog of TrpB) (COG1350; EC 4.2.1.20): dnl_RS08200 (WP_207691250.1, 458 aa)
  (1S,2R)-1-C-(indol-3-yl)glycerol 3-phosphate + L-serine = D-glyceraldehyde 3-phosphate + L-tryptophan + H2O
Not found in this genome: AroG2 (COG3200), AroD (COG0710), AroK2 (COG1685), AroH (COG4401)

Pathway or system: Aromatic amino acid biosynthesis.
